MapMan bin: Cell wall organisation > pectin > rhamnogalacturonan I > modification and degradation > rhamnogalacturonan-I endolyase *(RGL)
Species: Solanum tuberosum
Database: MapMan bin assignment (Mercator4 v7, UniTato)
Identifier: 21.3.2.2.4
Parent bin: Cell wall organisation > pectin > rhamnogalacturonan I > modification and degradation

Genes assigned to this bin (12):
Soltu.DM.04G031320, Soltu.DM.05G021100, Soltu.DM.04G031340, Soltu.DM.04G031330, Soltu.DM.04G008790, Soltu.DM.11G002290, Soltu.DM.04G031310, Soltu.DM.12G006530, Soltu.DM.11G002280, Soltu.DM.04G031350, Soltu.DM.11G002310, Soltu.DM.11G002300
